Organism: Mus musculus (translated from human by orthology)

Regulation collected from pathway and interaction resources:
1. Ar (Androgen receptor) regulates transcription of [this gene product] [HTRIdb; PMID 20610535]
2. Srebf2 (Sterol regulatory element-binding protein 2) induces transcription of [this gene product] [ExTRI, NTNU.Curated; PMID 19915177]

Target: Ddah1
Identifier: Q9CWS0
Protein name: N(G),N(G)-dimethylarginine dimethylaminohydrolase 1